# Two-component system - Chryseobacterium carnipullorum
KEGG pathway ccau02020
Organism: Chryseobacterium carnipullorum (Prokaryotes > Bacteria > Bacteroidota > Chryseobacterium)
Genes are placed on KEGG's reference pathway by orthology. The organism may not use every step.
Class: Environmental Information Processing > Signal transduction

Interactions and regulation (reference wiring, genes placed by orthology)
  Orthophosphate is linked to EG346_03300 [phoR]/EG346_03330 [phoR]/EG346_04980 [phoR] (relation type not given).
  Potassium cation activates EG346_00335 [kdpD].

Genes
  EG346_07890: CcoQ/FixQ family Cbb3-type cytochrome c oxidase assembly chaperone [K00407]
  EG346_22870: cytochrome ubiquinol oxidase subunit I [K00425; EC 7.1.1.7]
  EG346_22875: cytochrome d ubiquinol oxidase subunit II [K00426; EC 7.1.1.7]
  EG346_21725: protein-glutamate O-methyltransferase CheR [K00575; EC 2.1.1.80]
  EG346_05080: acetyl-CoA C-acetyltransferase [K00626; EC 2.3.1.9]
  EG346_18370: acetyl-CoA C-acyltransferase [K00626; EC 2.3.1.9]
  EG346_14225: pectin esterase [K01051; EC 3.1.1.11]
  EG346_14265: pectin esterase [K01051; EC 3.1.1.11]
  EG346_08575: alkaline phosphatase [K01077; EC 3.1.3.1]
  EG346_18925: alkaline phosphatase [K01077; EC 3.1.3.1]
  kdpA (EG346_00355): potassium-transporting ATPase potassium-binding subunit [K01546]
  kdpB (EG346_00350): K(+)-transporting ATPase subunit B [K01547; EC 7.2.2.6]
  EG346_05315: glutamine synthetase type III [K01915; EC 6.3.1.2]
  EG346_08370: gliding motility protein [K01991]
  EG346_11855: polysaccharide export protein [K01991]
  EG346_15295: polysaccharide export protein [K01991]
  dnaA (EG346_22615): chromosomal replication initiator protein [K02313]
  rpoN (EG346_11680): RNA polymerase sigma-54 factor [K03092]
  EG346_21720: chemotaxis protein CheB [K03412; EC 3.1.1.61, 3.5.1.44]
  EG346_04080: PDZ domain-containing protein [K04771; EC 3.4.21.107]
  uraH (EG346_15395): hydroxyisourate hydrolase [K07127; EC 3.5.2.17]
  EG346_21505: FecR family protein [K07165]
  EG346_03300: sensor histidine kinase [K07636; EC 2.7.13.3]
  EG346_03330: sensor histidine kinase [K07636; EC 2.7.13.3]
  EG346_04980: sensor histidine kinase [K07636; EC 2.7.13.3]
  EG346_00335: sensor protein KdpD [K07646; EC 2.7.13.3]
  EG346_21130: sensor histidine kinase [K07678; EC 2.7.13.3]
  EG346_03740: two-component sensor histidine kinase [K07778; EC 2.7.13.3]
  EG346_12820: MFS transporter [K07785]
  EG346_18130: hypothetical protein [K07786]
  EG346_07310: efflux RND transporter permease subunit [K07787]
  EG346_07295: efflux RND transporter periplasmic adaptor subunit [K07798]
  EG346_07300: efflux RND transporter periplasmic adaptor subunit [K07798]
  EG346_10140: C4-dicarboxylate ABC transporter [K11103]
  EG346_22830: dicarboxylate/amino acid:cation symporter [K11103]
  EG346_12425: GAF domain-containing protein [K11354; EC 2.7.13.3]
  EG346_06280: TolC family protein [K12340]
  EG346_13820: TolC family protein [K12340]
  EG346_17850: TolC family protein [K12340]
  EG346_18140: TolC family protein [K12340]
  EG346_21095: TolC family protein [K12340]
  EG346_22570: TolC family protein [K12340]
  EG346_24950: TolC family protein [K12340]
  ccoN (EG346_07895): cytochrome-c oxidase, cbb3-type subunit I [K15862; EC 7.1.1.9]
  ccoN (EG346_10320): cytochrome-c oxidase, cbb3-type subunit I [K15862; EC 7.1.1.9]
  EG346_08375: polysaccharide biosynthesis tyrosine autokinase [K16692; EC 2.7.10.3]
  EG346_11860: polysaccharide biosynthesis tyrosine autokinase [K16692; EC 2.7.10.3]
  EG346_15290: hypothetical protein [K16692; EC 2.7.10.3]
  EG346_10190: vancomycin B-type resistance protein [K18346]
  EG346_03700: TonB-dependent receptor [K19611]
  EG346_12325: TonB-dependent receptor [K19611]
  EG346_22610: low molecular weight phosphotyrosine protein phosphatase [K25307; EC 3.1.3.48]
